Pentose Phosphate Pathway (SMP0509183)

Organism: Lautropia mirabilis ATCC 51599
Category: Metabolite Pathway / Metabolic
Propagated by homology from SMP0000912

Proteins
Pyruvate dehydrogenase

Genes in the diagram
HMPREF0551_0541, HMPREF0551_1397, rpe, HMPREF0551_1230

Compounds and other labels in the diagram
6-Phosphogluconic acid; 6-Phosphonoglucono-D-lactone; Carbon dioxide; Chorismate; D-Erythrose 4-phosphate; D-Glyceraldehyde 3-phosphate; D-Ribose 5-phosphate; D-Ribulose 5-phosphate; D-Sedoheptulose 7-phosphate; Hydrogen Ion; NADP; NADPH; Water; Xylulose 5-phosphate; β-D-Fructose 6-phosphate; β-D-Glucose 6-phosphate